Pathway: Selenocompound metabolism - Natrinema zhouii
KEGG pathway nay00450
Organism: Natrinema zhouii (Prokaryotes > Archaea > Methanobacteriota > Natrinema)
Derived from the reference map by orthology, which does not show that the pathway is active here.
Class: Metabolism > Metabolism of other amino acids

## Reactions
* L-Selenocysteine => L-Alanine + Hydrogen selenide. L-Selenocysteine + Reduced acceptor <=> Hydrogen selenide + L-Alanine + Acceptor (R03599, EC 4.4.1.16). Catalysed by cysteine desulfurase / selenocysteine lyase: HYG81_11165, HYG81_20185, HYG81_25160.
* L-Seryl-tRNA(Sec) + Selenophosphoric acid => L-Selenocysteinyl-tRNA(Sec). L-Seryl-tRNA(Sec) + Selenophosphoric acid <=> L-Selenocysteinyl-tRNA(Sec) + Orthophosphate (R08219, EC 2.9.1.1). Catalysed by L-seryl-tRNA(Ser) seleniumtransferase: HYG81_23575.
* Se-Methyl-L-selenocysteine => Methaneselenol. Se-Methyl-L-selenocysteine + H2O <=> Pyruvate + Ammonia + Methaneselenol (R09366, EC 4.4.1.1). Catalysed by cystathionine gamma-lyase: HYG81_19965, HYG81_19985, HYG81_03130.
* Selenohomocysteine => L-Selenomethionine. Selenohomocysteine + 5-Methyltetrahydropteroyltri-L-glutamate <=> L-Selenomethionine + Tetrahydropteroyltri-L-glutamate (R09365, EC 2.1.1.14). Catalysed by 5-methyltetrahydropteroyltriglutamate--homocysteine methyltransferase: HYG81_20350, HYG81_25365, HYG81_03085, HYG81_03090.
* L-Selenomethionine => Methaneselenol. L-Selenomethionine + H2O <=> Methaneselenol + Ammonia + 2-Oxobutanoate (R04770, EC 4.4.1.1). Catalysed by cystathionine gamma-lyase: HYG81_19965, HYG81_19985, HYG81_03130.
* L-Selenomethionine => Selenomethionyl-tRNA(Met). ATP + L-Selenomethionine + tRNA(Met) <=> AMP + Diphosphate + Selenomethionyl-tRNA(Met) (R04773, EC 6.1.1.10). Catalysed by methionyl-tRNA synthetase: metG (HYG81_12385).
* Selenite => Hydrogen selenide. Hydrogen selenide + 3 NADP+ + 3 H2O <=> Selenite + 3 NADPH + 5 H+ (R03596, EC 1.8.1.9). Catalysed by thioredoxin reductase (NADPH): HYG81_09165, HYG81_20150, HYG81_20155, HYG81_25125, HYG81_25130, HYG81_02510, grxC (HYG81_04565), HYG81_11570, HYG81_17415.
* Methylselenic acid => Methaneselenol. 2 NADPH + 2 H+ + Methylselenic acid <=> 2 NADP+ + 2 H2O + Methaneselenol (R09372, EC 1.8.1.9). Catalysed by thioredoxin reductase (NADPH): HYG81_09165, HYG81_20150, HYG81_20155, HYG81_25125, HYG81_25130, HYG81_02510, grxC, HYG81_11570, HYG81_17415.
